Organism: Photobacterium indicum. Proteins placed by automatic annotation (unreviewed entries).

Sub-pathway: glycine from L-serine
Step 1 of 1: glycine hydroxymethyltransferase (EC 2.1.2.1). Genes: glyA (C9J47_10035, A0A2T3LBY9), glyA (C9J47_04280, A0A2T3LEH2)
  (6R)-5,10-methylene-5,6,7,8-tetrahydrofolate + glycine + H2O = (6S)-5,6,7,8-tetrahydrofolate + L-serine [RHEA:15481]

Pathway: glycine biosynthesis (amino-acid biosynthesis) in Photobacterium indicum.
